Flagellar assembly - Neisseria zalophi
KEGG pathway nzl02040
Organism: Neisseria zalophi (Prokaryotes > Bacteria > Betaproteobacteria > Neisseria)
Projected from a reference pathway through KEGG orthologs, so not all of it need apply to this organism.
Only part of this genome's gene assignments is listed here.
Class: Cellular Processes > Cell motility

Genes:
rpoD (D0T92_03730): RNA polymerase primary sigma factor [K03086]
rpoN (D0T92_00050): RNA polymerase sigma-54 factor [K03092]
